CTP biosynthesis via de novo pathway in Microbotryum saponariae

Class: Pyrimidine metabolism. Proteins placed by automatic annotation (unreviewed entries).

Sub-pathway: CTP from UDP
Step 2 of 2: CTP synthase (glutamine hydrolyzing) (EC 6.3.4.2). Genes: BZ3500_MVSOF-1268-A1-R1_CHR1-3G01906 (A0A2X0KPR6)
  UTP + L-glutamine + ATP + H2O = CTP + L-glutamate + ADP + phosphate + 2 H(+) [RHEA:26426]
